A KEGG organism pathway
Organism: Thalassococcus sp. S3 (Prokaryotes > Bacteria > Alphaproteobacteria > Thalassococcus)
Genes are placed on KEGG's reference pathway by orthology. The organism may not use every step.

[Reaction sequence 1]
(1) 3-Phospho-D-glycerate => 3-Phosphonooxypyruvate. 3-Phospho-D-glycerate + NAD+ <=> 3-Phosphonooxypyruvate + NADH + H+ (R01513, EC 1.1.1.95). Catalysed by D-3-phosphoglycerate dehydrogenase / 2-oxoglutarate reductase: CFI11_00950.
(2) 3-Phosphonooxypyruvate => O-Phospho-L-serine. O-Phospho-L-serine + 2-Oxoglutarate <=> 3-Phosphonooxypyruvate + L-Glutamate (R04173, EC 2.6.1.52). Catalysed by phosphoserine aminotransferase: CFI11_00945.
(3) O-Phospho-L-serine => L-Serine. O-Phospho-L-serine + H2O <=> L-Serine + Orthophosphate (R00582, EC 3.1.3.3). Catalysed by phosphoserine phosphatase: serB (CFI11_00940).

[Reaction sequence 2 (genes listed for only part of it)]
(1) Glycine => L-Serine. 5,10-Methylenetetrahydrofolate + Glycine + H2O <=> Tetrahydrofolate + L-Serine (R00945, EC 2.1.2.1). Catalysed by glycine hydroxymethyltransferase: glyA (CFI11_07355).
(2) L-Serine => Hydroxypyruvate. L-Serine + Glyoxylate <=> Hydroxypyruvate + Glycine (R00588, EC 2.6.1.45). Catalysed by alanine-glyoxylate transaminase / serine-glyoxylate transaminase / serine-pyruvate transaminase: CFI11_07840, CFI11_20825.
(3) Hydroxypyruvate => D-Glycerate. Reaction R01388. No gene is listed for this step.
(4) D-Glycerate => 2-Phospho-D-glycerate. D-Glycerate + ATP <=> 2-Phospho-D-glycerate + ADP (R08572, EC 2.7.1.165). Catalysed by glycerate 2-kinase: CFI11_07735.
(5) 2-Phospho-D-glycerate <=> Phosphoenolpyruvate. 2-Phospho-D-glycerate <=> Phosphoenolpyruvate + H2O (R00658, EC 4.2.1.11). Catalysed by enolase 1/2/3: CFI11_10280.
(6) Phosphoenolpyruvate => Oxaloacetate. Reaction R00345. No gene is listed for this step.
(7) Oxaloacetate => (S)-Malate. (S)-Malate + NAD+ <=> Oxaloacetate + NADH + H+ (R00342, EC 1.1.1.37). Catalysed by malate dehydrogenase: mdh (CFI11_04340).
(8) (S)-Malate => L-Malyl-CoA. Reaction R01256. No gene is listed for this step.
(9) L-Malyl-CoA => Glyoxylate. L-Malyl-CoA <=> Acetyl-CoA + Glyoxylate (R00473, EC 4.1.3.24). Catalysed by malyl-CoA/(S)-citramalyl-CoA lyase: CFI11_04070.
(10) Glyoxylate => Glycine. Reaction R00588 (CFI11_07840, CFI11_20825), as in step 2 of reaction sequence 2.

[Further reactions]
  Acetate <=> Acetyl phosphate. ATP + Acetate <=> ADP + Acetyl phosphate (R00315, EC 2.7.2.1). Catalysed by acetate kinase: CFI11_05600, CFI11_18010.
  Acetate <=> Acetyl-CoA. ATP + Acetate + CoA <=> AMP + Diphosphate + Acetyl-CoA (R00235, EC 6.2.1.1). Catalysed by acetyl-CoA synthetase: acs (CFI11_14320).
  (2R)-3-Sulfolactate => 3-Sulfopyruvate. (2R)-3-Sulfolactate + NAD+ <=> 3-Sulfopyruvate + NADH + H+ (R07136, EC 1.1.1.37). Catalysed by malate dehydrogenase: mdh.
  Trimethylamine => 2-(Methylthio)ethanesulfonate. Trimethylamine + Coenzyme M <=> 2-(Methylthio)ethanesulfonate + Dimethylamine (R09124, EC 2.1.1.250). Catalysed by trimethylamine---corrinoid protein Co-methyltransferase: CFI11_08045, CFI11_10475, CFI11_10900, CFI11_17610, CFI11_19160.
  Glycerone phosphate <=> D-Fructose 1,6-bisphosphate. D-Fructose 1,6-bisphosphate <=> Glycerone phosphate + D-Glyceraldehyde 3-phosphate (R01068, EC 4.1.2.13). Catalysed by fructose-bisphosphate aldolase, class I: CFI11_12770.
  D-Fructose 1,6-bisphosphate => D-Fructose 6-phosphate. D-Fructose 1,6-bisphosphate + H2O <=> D-Fructose 6-phosphate + Orthophosphate (R00762, EC 3.1.3.11). Catalysed by fructose-1,6-bisphosphatase II / sedoheptulose-1,7-bisphosphatase: glpX (CFI11_08210).
  L-Serine => 5,10-Methylenetetrahydromethanopterin. L-Serine + 5,6,7,8-Tetrahydromethanopterin <=> 5,10-Methylenetetrahydromethanopterin + Glycine + H2O (R09099, EC 2.1.2.1). Catalysed by glycine hydroxymethyltransferase: glyA.
  2-Phospho-D-glycerate <=> 3-Phospho-D-glycerate (R01518, EC 5.4.2.11, 5.4.2.12). Catalysed by 2,3-bisphosphoglycerate-independent phosphoglycerate mutase: CFI11_01245; 2,3-bisphosphoglycerate-dependent phosphoglycerate mutase: CFI11_12035.
  Formate => CO2. Formate + NAD+ <=> H+ + CO2 + NADH (R00519, EC 1.17.1.9). Catalysed by formate dehydrogenase major subunit: CFI11_14410, CFI11_21210; formate dehydrogenase iron-sulfur subunit: CFI11_14415; formate dehydrogenase subunit gamma: CFI11_14425; formate dehydrogenase beta subunit: CFI11_16130.
  Coenzyme F420 => Reduced coenzyme F420. Coenzyme F420 + Hydrogen <=> Reduced coenzyme F420 (R03025, EC 1.12.98.1). Catalysed by coenzyme F420 hydrogenase subunit beta: CFI11_15475.
  Coenzyme F420 => Coenzyme F420-3. ATP + Coenzyme F420 + L-Glutamate <=> ADP + Coenzyme F420-3 + Orthophosphate (R09401, EC 6.3.2.32). Catalysed by gamma-F420-2:alpha-L-glutamate ligase: CFI11_16260.
  S-(Hydroxymethyl)glutathione => S-Formylglutathione. S-(Hydroxymethyl)glutathione + NAD+ <=> S-Formylglutathione + NADH + H+ (R06983, EC 1.1.1.284). Catalysed by S-(hydroxymethyl)glutathione dehydrogenase / alcohol dehydrogenase: CFI11_01375.
  S-Formylglutathione => Formate. S-Formylglutathione + H2O <=> Formate + Glutathione (R00527, EC 3.1.2.12). Catalysed by S-formylglutathione hydrolase: fghA (CFI11_01350).
  N-Methyl-L-glutamate => Formaldehyde. N-Methyl-L-glutamate + Acceptor + H2O <=> L-Glutamate + Formaldehyde + Reduced acceptor (R00609, EC 1.5.99.5). Catalysed by methylglutamate dehydrogenase subunit A: CFI11_08270; methylglutamate dehydrogenase subunit B: CFI11_08275; methylglutamate dehydrogenase subunit C: CFI11_08280; methylglutamate dehydrogenase subunit D: CFI11_08285.
  Dimethylamine => Methylamine. Dimethylamine + H2O + Electron-transferring flavoprotein <=> Methylamine + Formaldehyde + Reduced electron-transferring flavoprotein (R01588, EC 1.5.8.1). Catalysed by dimethylamine/trimethylamine dehydrogenase: CFI11_03135.
  Trimethylamine => Dimethylamine. Trimethylamine + H2O + Electron-transferring flavoprotein <=> Dimethylamine + Formaldehyde + Reduced electron-transferring flavoprotein (R02511, EC 1.5.8.2). Catalysed by dimethylamine/trimethylamine dehydrogenase: CFI11_03135.
  Trimethylamine N-oxide => Dimethylamine. Trimethylamine N-oxide <=> Dimethylamine + Formaldehyde (R02512, EC 4.1.2.32). Catalysed by trimethylamine-oxide aldolase: CFI11_06690.
  Trimethylamine N-oxide => Trimethylamine. Trimethylamine + 2 Ferricytochrome c + H2O <=> Trimethylamine N-oxide + 2 Ferrocytochrome c + 2 H+ (R02560, EC 1.7.2.3). Catalysed by trimethylamine-N-oxide reductase (cytochrome c): CFI11_09060.

This pathway is Methane metabolism - Thalassococcus sp. S3.
KEGG pathway thaa00680
Class: Metabolism > Energy metabolism

[Modules complete in this genome]
  Serine biosynthesis, glycerate-3P => serine (M00020)
